A KEGG organism pathway
Organism: Micromonas pusilla (Eukaryotes > Plants > Green algae > Mamiellophyceae)
The steps and any description are KEGG's general ones. This genome's genes are matched to them by orthology.

Reactions
  Serotonin => N-Acetylserotonin. Acetyl-CoA + Serotonin <=> CoA + N-Acetylserotonin (R02911, EC 2.3.1.87). Catalysed by aralkylamine N-acetyltransferase: MICPUCDRAFT_33987, MICPUCDRAFT_6518.
  Indole-3-acetaldehyde => Indole-3-acetate. Indole-3-acetaldehyde + NAD+ + H2O <=> Indole-3-acetate + NADH + H+ (R02678, EC 1.2.1.3). Catalysed by aldehyde dehydrogenase (NAD+): MICPUCDRAFT_21368, MICPUCDRAFT_55745.
  (Indol-3-yl)acetamide => Indole-3-acetate. (Indol-3-yl)acetamide + H2O <=> Indole-3-acetate + Ammonia (R03096, EC 3.5.1.4). Catalysed by amidase: TOC64-1 (MICPUCDRAFT_45582).
  2-Oxoadipate => Glutaryl-CoA. 2-Oxoadipate + CoA + NAD+ <=> Glutaryl-CoA + CO2 + NADH + H+ (R01933, EC 1.2.1.-). Catalysed by dihydrolipoyl dehydrogenase: DLDH-GCSL (MICPUCDRAFT_28757), DLDH2-GCSL2 (MICPUCDRAFT_34732); 2-oxoglutarate dehydrogenase E2 component (dihydrolipoamide succinyltransferase): MICPUCDRAFT_65465.
  5-Hydroxyindoleacetaldehyde => 5-Hydroxyindoleacetate. 5-Hydroxyindoleacetaldehyde + NAD+ + H2O <=> 5-Hydroxyindoleacetate + H+ + NADH (R04903, EC 1.2.1.3). Catalysed by aldehyde dehydrogenase (NAD+): MICPUCDRAFT_21368, MICPUCDRAFT_55745.

Name of this pathway: Tryptophan metabolism - Micromonas pusilla
KEGG pathway mpp00380
Class: Metabolism > Amino acid metabolism
